Pathway: Tyrosine metabolism - Gordonia amicalis
KEGG pathway gami00350
Organism: Gordonia amicalis (Prokaryotes > Bacteria > Actinomycetota > Gordonia)
Genes are placed on KEGG's reference pathway by orthology. The organism may not use every step.
Class: Metabolism > Amino acid metabolism

## Reactions
L-Tyrosine <=> 3-(4-Hydroxyphenyl)pyruvate. L-Tyrosine + 2-Oxoglutarate <=> 3-(4-Hydroxyphenyl)pyruvate + L-Glutamate (R00734, EC 2.6.1.9). Catalysed by histidinol-phosphate aminotransferase: hisC (IHQ52_02995), IHQ52_09520, IHQ52_12675, cobC (IHQ52_18755).
Homogentisate => 4-Maleylacetoacetate. Homogentisate + Oxygen <=> 4-Maleylacetoacetate (R02519, EC 1.13.11.5). Catalysed by homogentisate 1,2-dioxygenase: IHQ52_04630.
3,4-Dihydroxyphenylacetaldehyde => 3,4-Dihydroxyphenylacetate. 3,4-Dihydroxyphenylacetaldehyde + NAD+ + H2O <=> 3,4-Dihydroxyphenylacetate + NADH + H+ (R03300, EC 1.2.1.39). Catalysed by phenylacetaldehyde dehydrogenase: IHQ52_22235.
3,4-Dihydroxyphenylacetate => Homovanillate. S-Adenosyl-L-methionine + 3,4-Dihydroxyphenylacetate <=> S-Adenosyl-L-homocysteine + Homovanillate (R03304, EC 2.1.1.6). Catalysed by catechol O-methyltransferase: IHQ52_12955.
Tyramine => 4-Hydroxyphenylacetaldehyde. Tyramine + H2O + Oxygen <=> 4-Hydroxyphenylacetaldehyde + Ammonia + Hydrogen peroxide (R02382, EC 1.4.3.4). Catalysed by monoamine oxidase: IHQ52_12630.
4-Hydroxyphenylacetaldehyde <=> 4-Hydroxyphenylacetate. 4-Hydroxyphenylacetaldehyde + NAD+ + H2O <=> 4-Hydroxyphenylacetate + NADH + H+ (R02695, EC 1.2.1.39). Catalysed by phenylacetaldehyde dehydrogenase: IHQ52_22235.
4-Hydroxyphenylacetate => 3,4-Dihydroxyphenylacetate. 4-Hydroxyphenylacetate + Oxygen + NADH + H+ <=> 3,4-Dihydroxyphenylacetate + NAD+ + H2O (R02698, EC 1.14.14.9). Catalysed by 4-hydroxyphenylacetate 3-monooxygenase: IHQ52_10425.
Succinate semialdehyde => Succinate. Succinate semialdehyde + NAD+ + H2O <=> Succinate + NADH + H+ (R00713, EC 1.2.1.16). Catalysed by succinate-semialdehyde dehydrogenase / glutarate-semialdehyde dehydrogenase: IHQ52_03605, IHQ52_07895, IHQ52_13950, IHQ52_23410.
Succinate semialdehyde => Succinate. Succinate semialdehyde + NADP+ + H2O <=> Succinate + NADPH + H+ (R00714, EC 1.2.1.16, 1.2.1.79). Catalysed by succinate-semialdehyde dehydrogenase / glutarate-semialdehyde dehydrogenase: IHQ52_03605, IHQ52_07895, IHQ52_13950, IHQ52_23410.
Dopamine => 3,4-Dihydroxyphenylacetaldehyde. Dopamine + H2O + Oxygen <=> 3,4-Dihydroxyphenylacetaldehyde + Ammonia + Hydrogen peroxide (R04300, EC 1.4.3.4). Catalysed by monoamine oxidase: IHQ52_12630.
Dopamine => 3-Methoxytyramine. S-Adenosyl-L-methionine + Dopamine <=> S-Adenosyl-L-homocysteine + 3-Methoxytyramine (R04301, EC 2.1.1.6). Catalysed by catechol O-methyltransferase: IHQ52_12955.
3-Methoxytyramine => 3-Methoxy-4-hydroxyphenylacetaldehyde. 3-Methoxytyramine + H2O + Oxygen <=> 3-Methoxy-4-hydroxyphenylacetaldehyde + Hydrogen peroxide + Ammonia (R04890, EC 1.4.3.4). Catalysed by monoamine oxidase: IHQ52_12630.
L-Noradrenaline => 3,4-Dihydroxymandelaldehyde. L-Noradrenaline + H2O + Oxygen <=> 3,4-Dihydroxymandelaldehyde + Ammonia + Hydrogen peroxide (R02532, EC 1.4.3.4). Catalysed by monoamine oxidase: IHQ52_12630.
3,4-Dihydroxymandelate <=> 3-Methoxy-4-hydroxymandelate. S-Adenosyl-L-methionine + 3,4-Dihydroxymandelate <=> S-Adenosyl-L-homocysteine + 3-Methoxy-4-hydroxymandelate (R04887, EC 2.1.1.6). Catalysed by catechol O-methyltransferase: IHQ52_12955.
L-Noradrenaline => L-Normetanephrine. S-Adenosyl-L-methionine + L-Noradrenaline <=> S-Adenosyl-L-homocysteine + L-Normetanephrine (R02534, EC 2.1.1.6). Catalysed by catechol O-methyltransferase: IHQ52_12955.
L-Normetanephrine => 3-Methoxy-4-hydroxyphenylglycolaldehyde. L-Normetanephrine + H2O + Oxygen <=> 3-Methoxy-4-hydroxyphenylglycolaldehyde + Ammonia + Hydrogen peroxide (R04893, EC 1.4.3.4). Catalysed by monoamine oxidase: IHQ52_12630.
L-Adrenaline => 3,4-Dihydroxymandelaldehyde. L-Adrenaline + H2O + Oxygen <=> 3,4-Dihydroxymandelaldehyde + Methylamine + Hydrogen peroxide (R02919, EC 1.4.3.4). Catalysed by monoamine oxidase: IHQ52_12630.
L-Adrenaline => L-Metanephrine. S-Adenosyl-L-methionine + L-Adrenaline <=> S-Adenosyl-L-homocysteine + L-Metanephrine (R02920, EC 2.1.1.6). Catalysed by catechol O-methyltransferase: IHQ52_12955.
L-Metanephrine => 3-Methoxy-4-hydroxyphenylglycolaldehyde. L-Metanephrine + H2O + Oxygen <=> 3-Methoxy-4-hydroxyphenylglycolaldehyde + Hydrogen peroxide + Methylamine (R04894, EC 1.4.3.4). Catalysed by monoamine oxidase: IHQ52_12630.
3-Hydroxyphenylacetate => 3,4-Dihydroxyphenylacetate. 3-Hydroxyphenylacetate + Oxygen + NADH + H+ <=> 3,4-Dihydroxyphenylacetate + NAD+ + H2O (R03299, EC 1.14.14.9). Catalysed by 4-hydroxyphenylacetate 3-monooxygenase: IHQ52_10425.
3,4-Dihydroxyphenylethyleneglycol <=> 3,4-Dihydroxymandelaldehyde. 3,4-Dihydroxyphenylethyleneglycol + NAD+ <=> 3,4-Dihydroxymandelaldehyde + NADH + H+ (R04880, EC 1.1.1.1). Catalysed by S-(hydroxymethyl)glutathione dehydrogenase / alcohol dehydrogenase: IHQ52_18875; acetaldehyde dehydrogenase / alcohol dehydrogenase: adhE (IHQ52_16425); alcohol dehydrogenase, propanol-preferring: IHQ52_14565, IHQ52_21040.
3,4-Dihydroxyphenylethyleneglycol => 3-Methoxy-4-hydroxyphenylethyleneglycol. S-Adenosyl-L-methionine + 3,4-Dihydroxyphenylethyleneglycol <=> S-Adenosyl-L-homocysteine + 3-Methoxy-4-hydroxyphenylethyleneglycol (R04881, EC 2.1.1.6). Catalysed by catechol O-methyltransferase: IHQ52_12955.
